Organism: Solitalea koreensis. Proteins placed by automatic annotation (unreviewed entries).

Sub-pathway: L-leucine from 3-methyl-2-oxobutanoate
Step 2 of 4: 3-isopropylmalate dehydratase (EC 4.2.1.33). Genes: leuD (SAMN06265350_101537, A0A521AZ42), leuC (SAMN06265350_101538, A0A521AZ54)
  (2R,3S)-3-isopropylmalate = (2S)-2-isopropylmalate [RHEA:32287]
Step 3 of 4: 3-isopropylmalate dehydrogenase (EC 1.1.1.85). Genes: leuB (SAMN06265350_101536, A0A521AZ78)
  (2R,3S)-3-isopropylmalate + NAD(+) = 4-methyl-2-oxopentanoate + CO2 + NADH [RHEA:32271]
Step 4 of 4: branched-chain-amino-acid transaminase (EC 2.6.1.42). Genes: SAMN06265350_101547 (A0A521AZA3)
  L-isoleucine + 2-oxoglutarate = (S)-3-methyl-2-oxopentanoate + L-glutamate [RHEA:24801]
  L-valine + 2-oxoglutarate = 3-methyl-2-oxobutanoate + L-glutamate [RHEA:24813]
  L-leucine + 2-oxoglutarate = 4-methyl-2-oxopentanoate + L-glutamate [RHEA:18321]
Step 4 of 4: branched-chain-amino-acid transaminase (EC 2.6.1.42). Genes: ilvE (SAMN06265350_10262, A0A521BBF6)
  L-valine + 2-oxoglutarate = 3-methyl-2-oxobutanoate + L-glutamate [RHEA:24813]
  L-isoleucine + 2-oxoglutarate = (S)-3-methyl-2-oxopentanoate + L-glutamate [RHEA:24801]
  L-leucine + 2-oxoglutarate = 4-methyl-2-oxopentanoate + L-glutamate [RHEA:18321]

Pathway: L-leucine biosynthesis (amino-acid biosynthesis) in Solitalea koreensis.
